Energy Metabolism in Parageobacillus thermoglucosidasius DSM 2542
Subsystem of EMBL GEMs Parageobacillus thermoglucosidasius DSM 2542, a genome-scale metabolic model of Parageobacillus thermoglucosidasius DSM 2542. It holds 4 reactions and 4 genes.
The model file names no subsystems; reactions are grouped by the subsystem or pathway that their identifiers have in BiGG, VMH, KEGG or MetaCyc, so a group may be only a fragment of its pathway.

1. Quinon:iron(III) oxidoreductase
   2 Fe3+ [extracellular space] + Ubiquinol [cytosol] -> 2 Fe2+ [extracellular space] + 2 H+ [extracellular space] + Ubiquinone [cytosol]

2. Hydrogenase (menaquinone8: 2 protons)
   2 H+ [cytosol] + H2 [cytosol] + Menaquinone 8 [cytosol] -> Menaquinol 8 [cytosol] + 2 H+ [extracellular space]
   Genes: BCV53_RS12080 and cybH and BCV53_RS12085

3. NAD:FAD oxidoreductase
   Flavin adenine dinucleotide reduced + 2 Nicotinamide adenine dinucleotide + Ferredoxin (reduced form 4:2) <-> Flavin adenine dinucleotide oxidized + 2 Nicotinamide adenine dinucleotide - reduced + Ferredoxin (oxidized form 4:2)  (cytosol)

4. NADH dehydrogenase
   3 H+ [cytosol] + Nicotinamide adenine dinucleotide - reduced [cytosol] + Ubiquinone [cytosol] -> Nicotinamide adenine dinucleotide [cytosol] + 2 H+ [extracellular space] + Ubiquinol [cytosol]
   Genes: BCV53_RS11870

Genes: BCV53_RS12080, cybH, BCV53_RS12085, BCV53_RS11870